Organism: Pelolinea submarina. Proteins placed by automatic annotation (unreviewed entries).

Member: N-acylneuraminate cytidylyltransferase (EC 2.7.7.43). Genes: DFR64_2328 (A0A347ZVU7)
  an N-acylneuraminate + CTP = a CMP-N-acyl-beta-neuraminate + diphosphate [RHEA:11344]

Pathway: N-acetylneuraminate metabolism (amino-sugar metabolism) in Pelolinea submarina.
